Pathway: Glutathione metabolism - Bacillaceae bacterium IKA-2
KEGG pathway bbam00480
Organism: Bacillaceae bacterium IKA-2 (Prokaryotes > Bacteria > Bacilli > unclassified Bacillaceae)
The steps and any description are KEGG's general ones. This genome's genes are matched to them by orthology.
Only part of this genome's gene assignments is listed here.
Class: Metabolism > Metabolism of other amino acids

## Reactions
- NADP+ => NADPH. Isocitrate + NADP+ <=> 2-Oxoglutarate + CO2 + NADPH + H+ (R00267, EC 1.1.1.42). Catalysed by isocitrate dehydrogenase: icd (RJD24_16475).
- Putrescine => Spermidine. S-Adenosylmethioninamine + Putrescine <=> 5'-Methylthioadenosine + Spermidine (R01920, EC 2.5.1.16). Catalysed by spermidine synthase: speE (RJD24_01945).
- Cadaverine => Aminopropylcadaverine. S-Adenosylmethioninamine + Cadaverine <=> 5'-Methylthioadenosine + Aminopropylcadaverine (R08359, EC 2.5.1.16). Catalysed by spermidine synthase: speE.
